MapMan bin: Cellular respiration > oxidative phosphorylation > NADH dehydrogenase complex > module N (electron input) > component NQO3
Species: Punica granatum
Database: MapMan bin assignment (PLAZA 5.0)
Identifier: 2.4.1.1.3
Parent bin: Cellular respiration > oxidative phosphorylation > NADH dehydrogenase complex > module N (electron input)

Genes assigned to this bin (1):
- PGR042G3530
